One subsystem of EMBL GEMs Salegentibacter flavus DSM 17794, a genome-scale metabolic model of Salegentibacter flavus DSM 17794: 73 reactions and 58 genes.
The model file names no subsystems; reactions are grouped by the subsystem or pathway that their identifiers have in BiGG, VMH, KEGG or MetaCyc, so a group may be only a fragment of its pathway.

1. 5-dehydro-D-gluconate reductase, EC 1.1.1.69
   5-Dehydro-D-gluconate + H+ + Nicotinamide adenine dinucleotide phosphate - reduced <=> D-Gluconate + Nicotinamide adenine dinucleotide phosphate  (cytosol)
   Genes: WP_093411145.1

2. Arabinose-5-phosphate isomerase, EC 5.3.1.13
   D-Ribulose 5-phosphate <=> D-Arabinose 5-phosphate  (cytosol)
   Genes: WP_093405603.1

3. N-acetylmuramate 6-phosphate hydrolase, EC 4.2.1.126
   N-acetylmuramate 6-phosphate + H2O => N-Acetyl-D-glucosamine 6-phosphate + D-Lactate  (cytosol)
   Genes: WP_093408236.1

4. N-acetylglucosamine-6-phosphate deacetylase, EC 3.5.1.25
   N-Acetyl-D-glucosamine 6-phosphate + H2O => Acetate + D-Glucosamine 6-phosphate  (cytosol)
   Genes: WP_093411124.1

5. Glucosamine-6-phosphate deaminase, EC 3.5.99.6
   D-Glucosamine 6-phosphate + H2O => D-Fructose 6-phosphate + Ammonium  (cytosol)
   Genes: WP_093407533.1 or WP_093408264.1 or WP_093411118.1

6. D-fructose 6-phosphate phosphatase
   D-Fructose 6-phosphate + H2O => D-Fructose + Phosphate  (cytosol)
   Genes: WP_093411234.1

7. Hexokinase (D-fructose:ATP), EC 2.7.1.4
   ATP + D-Fructose => ADP + D-Fructose 6-phosphate + H+  (cytosol)
   Genes: WP_093407276.1 or WP_093407529.1

8. Mannose-6-phosphate isomerase, EC 5.3.1.8
   D-Mannose 6-phosphate <=> D-Fructose 6-phosphate  (cytosol)
   Genes: WP_093408784.1 or WP_093410362.1 or WP_093410934.1 or WP_093411425.1

9. N-acetylmannosamine 6-phosphate epimerase, EC 5.1.3.9
   N-Acetyl-D-mannosamine 6-phosphate <=> N-Acetyl-D-glucosamine 6-phosphate  (cytosol)

10. Aldehyde dehydrogenase (propanal, NADP)
   H2O + Nicotinamide adenine dinucleotide phosphate + Propanal => 2 H+ + Nicotinamide adenine dinucleotide phosphate - reduced + Propionate (n-C3:0)  (cytosol)
   Genes: WP_093406697.1

11. Acetate-CoA ligase (ADP-forming), EC 6.2.1.13
   ATP + Coenzyme A + Propionate (n-C3:0) => ADP + Phosphate + Propanoyl-CoA  (cytosol)
   Genes: WP_093411542.1

12. Pyruvate synthase
   2-Oxobutanoate + Coenzyme A + Ferredoxin (oxidized form 4:2) <=> CO2 + H+ + Propanoyl-CoA + Ferredoxin (reduced form 4:2)  (cytosol)

13. Butyraldehyde:ferredoxin oxidoreductase
   Butanal + H2O + Ferredoxin (oxidized form 4:2) <=> Butyrate (n-C4:0) + 3 H+ + Ferredoxin (reduced form 4:2)  (cytosol)

14. 3-methyl-2-oxopentanoate dehydrogenase (ferredoxin)
   (S)-3-Methyl-2-oxopentanoate + Coenzyme A + Ferredoxin (oxidized form 4:2) <=> CO2 + H+ + 2-Methylbutanoyl-CoA + Ferredoxin (reduced form 4:2)  (cytosol)

15. Phosphate acetyltransferase, EC 2.3.1.8
   Phosphate + Propanoyl-CoA => Coenzyme A + Propanoyl phosphate  (cytosol)
   Genes: WP_093410378.1

16. Propionate kinase, EC 2.7.2.15
   ADP + Propanoyl phosphate <=> ATP + Propionate (n-C3:0)  (cytosol)
   Genes: WP_093410376.1

17. Aldehyde dehydrogenase (butanal, NAD)
   Butanal + H2O + Nicotinamide adenine dinucleotide => Butyrate (n-C4:0) + 2 H+ + Nicotinamide adenine dinucleotide - reduced  (cytosol)
   Genes: WP_093411335.1

18. N-acetyl-D-mannosamine kinase, EC 2.7.1.60
   N-Acetyl-D-mannosamine + ATP => N-Acetyl-D-mannosamine 6-phosphate + ADP + H+  (cytosol)

19. L-fucose isomerase, EC 5.3.1.3
   D Arabinose <=> D-Ribulose  (cytosol)
   Genes: WP_093409631.1

20. Deoxyribokinase, EC 2.7.1.15
   ATP + Deoxyribose => 2-Deoxy-D-ribose 5-phosphate + ADP + H+  (cytosol)
   Genes: WP_093407529.1

21. Deoxyribose-phosphate aldolase, EC 4.1.2.4
   2-Deoxy-D-ribose 5-phosphate => Acetaldehyde + Glyceraldehyde 3-phosphate  (cytosol)
   Genes: WP_093410939.1

22. Aldehyde dehydrogenase (acetaldehyde, NAD), EC 1.2.1.5
   Acetaldehyde + H2O + Nicotinamide adenine dinucleotide => Acetate + 2 H+ + Nicotinamide adenine dinucleotide - reduced  (cytosol)
   Genes: WP_093406697.1 or WP_093409247.1 or WP_093410514.1 or WP_093411335.1 or WP_093411364.1

23. Aldehyde dehydrogenase (acetaldehyde, NADP), EC 1.2.1.5
   Acetaldehyde + H2O + Nicotinamide adenine dinucleotide phosphate => Acetate + 2 H+ + Nicotinamide adenine dinucleotide phosphate - reduced  (cytosol)
   Genes: WP_093406697.1

24. Tagatose-bisphosphate aldolase, EC 4.1.2.40
   D-Tagatose 1,6-biphosphate <=> Dihydroxyacetone phosphate + Glyceraldehyde 3-phosphate  (cytosol)

25. Alkaline phosphatase, EC 3.1.3.2
   Dihydroxyacetone phosphate + H2O => Dihydroxyacetone + Phosphate  (cytosol)
   Genes: WP_093411333.1

26. Glycerol-3-phosphate dehydrogenase (NADP), EC 1.1.1.94
   Glycerol 3-phosphate + Nicotinamide adenine dinucleotide phosphate <=> Dihydroxyacetone phosphate + H+ + Nicotinamide adenine dinucleotide phosphate - reduced  (cytosol)
   Genes: WP_093409199.1

27. Beta-fructofuranosidase, EC 3.2.1.26
   H2O + Sucrose 6-phosphate => D-Fructose + D-Glucose 6-phosphate  (cytosol)
   Genes: WP_093407264.1

28. Phosphoglucomutase, EC 5.4.2.5
   D-Glucose 1-phosphate <=> D-Glucose 6-phosphate  (cytosol)
   Genes: WP_093405388.1 or WP_093406500.1

29. Fructose-1-phosphate kinase, EC 2.7.1.56
   ATP + D-Fructose 1-phosphate => ADP + D-Fructose 1,6-bisphosphate + H+  (cytosol)
   Genes: WP_093407531.1

30. Glycerol-3-phosphatase, EC 3.1.3.21
   Glycerol 3-phosphate + H2O => Glycerol + Phosphate  (cytosol)
   Genes: WP_093411234.1

31. D-galactose 1-phosphatase, EC 3.1.3.94
   Alpha-D-Galactose 1-phosphate + H2O => D-Galactose + Phosphate  (periplasm)
   Genes: WP_093408961.1

32. A-galactosidase (melibiose), EC 3.2.1.22
   H2O + Melibiose => D-Galactose + D-Glucose  (cytosol)
   Genes: WP_093408965.1

33. Galactokinase, EC 2.7.1.6
   ATP + D-Galactose <=> ADP + Alpha-D-Galactose 1-phosphate + H+  (cytosol)
   Genes: WP_093411221.1

34. UDPglucose--hexose-1-phosphate uridylyltransferase, EC 2.7.7.12
   Alpha-D-Galactose 1-phosphate + UDPglucose <=> D-Glucose 1-phosphate + UDPgalactose  (cytosol)
   Genes: WP_093411220.1

35. UDPglucose 4-epimerase, EC 5.1.3.2
   UDPglucose <=> UDPgalactose  (cytosol)
   Genes: WP_093406974.1 or WP_093409026.1 or WP_093409895.1

36. Glucuronate isomerase (D-glucuronate), EC 5.3.1.12
   D-Glucuronate <=> D-Fructuronate  (cytosol)
   Genes: WP_093411132.1

37. Mannonate oxidoreductase, EC 1.1.1.57
   D-Mannonate + Nicotinamide adenine dinucleotide <=> D-Fructuronate + H+ + Nicotinamide adenine dinucleotide - reduced  (cytosol)

38. Glucuronate isomerase (D-galacturonate), EC 5.3.1.12
   D-Galacturonate <=> D-Tagaturonate  (cytosol)
   Genes: WP_093411132.1

39. Hydroxypyruvate isomerase, EC 5.3.1.22
   Hydroxypyruvate <=> 2-Hydroxy-3-oxopropanoate  (cytosol)
   Genes: WP_093411225.1

40. Tartronate semialdehyde reductase, EC 1.1.1.60
   2-Hydroxy-3-oxopropanoate + H+ + Nicotinamide adenine dinucleotide - reduced <=> (R)-Glycerate + Nicotinamide adenine dinucleotide  (cytosol)

41. Hydroxypyruvate reductase (NADH), EC 1.1.1.81
   H+ + Hydroxypyruvate + Nicotinamide adenine dinucleotide - reduced => (R)-Glycerate + Nicotinamide adenine dinucleotide  (cytosol)
   Genes: WP_093404426.1 or WP_093406681.1

42. Hydroxypyruvate reductase (NADPH), EC 1.1.1.81
   H+ + Hydroxypyruvate + Nicotinamide adenine dinucleotide phosphate - reduced => (R)-Glycerate + Nicotinamide adenine dinucleotide phosphate  (cytosol)
   Genes: WP_093406681.1

43. Ketoinositol reductase
   Myo-Inositol + Nicotinamide adenine dinucleotide phosphate <=> H+ + Nicotinamide adenine dinucleotide phosphate - reduced + 2-Inosose  (cytosol)
   Genes: WP_093411120.1 or WP_093411130.1

44. B-galactosidase, EC 3.2.1.23
   H2O + Lactose => D-Galactose + D-Glucose  (cytosol)
   Genes: WP_093406794.1

45. B-galactosidase, EC 3.2.1.23
   H2O + Lactose => D-Galactose + D-Glucose  (periplasm)
   Genes: WP_093406794.1

46. Lactaldehyde dehydrogenase, EC 1.2.1.22
   H2O + L-Lactaldehyde + Nicotinamide adenine dinucleotide => 2 H+ + L-Lactate + Nicotinamide adenine dinucleotide - reduced  (cytosol)
   Genes: WP_093406697.1 or WP_093411335.1

47. Lacaldehyde reductase (S-propane-1,2-diol forming), EC 1.1.1.77
   H+ + L-Lactaldehyde + Nicotinamide adenine dinucleotide - reduced <=> (S)-Propane-1,2-diol + Nicotinamide adenine dinucleotide  (cytosol)
   Genes: WP_093411364.1

48. 2-methylcitrate dehydratase, EC 4.2.1.79
   2-Methylcitrate => Cis-2-Methylaconitate + H2O  (cytosol)

49. 2-methylisocitrate dehydratase, EC 4.2.1.99
   Cis-2-Methylaconitate + H2O <=> Methylisocitrate  (cytosol)
   Genes: WP_093407086.1 or WP_093410899.1

50. Maltodextrin glucosidase (maltoheptaose), EC 3.2.1.20
   H2O + Maltoheptaose => D-Glucose + Maltohexaose  (cytosol)
   Genes: WP_093408965.1

51. Maltodextrin glucosidase (maltohexaose), EC 3.2.1.20
   H2O + Maltohexaose => D-Glucose + Maltopentaose  (cytosol)
   Genes: WP_093408965.1

52. Maltodextrin glucosidase (maltopentaose), EC 3.2.1.74
   H2O + Maltopentaose => D-Glucose + Maltotetraose  (cytosol)
   Genes: WP_093408965.1

53. Maltodextrin glucosidase (maltotetraose)
   H2O + Maltotetraose => D-Glucose + Maltotriose  (cytosol)
   Genes: WP_093408965.1

54. Maltodextrin glucosidase (maltotriose), EC 3.2.1.20
   H2O + Maltotriose => D-Glucose + Maltose  (cytosol)
   Genes: WP_093408965.1

55. Maltose trehalose isomerase, EC 5.4.99.16
   Trehalose <=> Maltose  (cytosol)
   Genes: WP_093408546.1

56. Methylmalonyl-CoA mutase
   Succinyl-CoA => (S)-Methylmalonyl-CoA  (cytosol)
   Genes: WP_093410098.1

57. Methylmalonyl-CoA decarboxylase, EC 4.1.1.9
   H+ + (S)-Methylmalonyl-CoA => CO2 + Propanoyl-CoA  (cytosol)

58. Methylmalonyl-CoA epimerase, EC 5.1.99.1
   (R)-Methylmalonyl-CoA <=> (S)-Methylmalonyl-CoA  (cytosol)
   Genes: WP_093411620.1

59. Methylmalonyl-CoA mutase, EC 5.4.99.2
   Succinyl-CoA => (R)-Methylmalonyl-CoA  (cytosol)
   Genes: WP_093410098.1

60. D-mannonate hydrolyase, EC 4.2.1.8
   D-Mannonate => 2-Dehydro-3-deoxy-D-gluconate + H2O  (cytosol)
   Genes: WP_093411157.1

61. 2-dehydro-3-deoxygluconokinase, EC 2.7.1.45
   2-Dehydro-3-deoxy-D-gluconate + ATP => 2-Dehydro-3-deoxy-D-gluconate 6-phosphate + ADP + H+  (cytosol)
   Genes: WP_093407529.1 or WP_093411134.1

62. Phosphofructokinase, EC 2.7.1.56
   ATP + D-Tagatose 6-phosphate => ADP + H+ + D-Tagatose 1,6-biphosphate  (cytosol)
   Genes: WP_093405798.1 or WP_093407531.1 or WP_093408541.1

63. Phosphoglycolate phosphatase, EC 3.1.3.18
   2-Phosphoglycolate + H2O => Glycolate + Phosphate  (cytosol)
   Genes: WP_093410884.1

64. Phosphomannomutase, EC 5.4.2.8
   D-Mannose 1-phosphate <=> D-Mannose 6-phosphate  (cytosol)
   Genes: WP_093406270.1 or WP_093408317.1 or WP_093408397.1

65. Mannose 6-phosphate phosphatase
   H2O + D-Mannose 6-phosphate => D-Mannose + Phosphate  (cytosol)
   Genes: WP_093411234.1

66. Hexokinase (D-mannose:ATP), EC 2.7.1.7
   ATP + D-Mannose => ADP + H+ + D-Mannose 6-phosphate  (cytosol)

67. Sucrose hydrolyzing enzyme, EC 3.2.1.48
   H2O + Sucrose => D-Fructose + D-Glucose  (cytosol)
   Genes: WP_093407264.1

68. Alpha,alpha-trehalase, EC 3.2.1.28
   H2O + Trehalose => 2 D-Glucose  (cytosol)
   Genes: WP_093409675.1

69. Alpha,alpha-trehalase (periplasm), EC 3.2.1.28
   H2O + Trehalose => 2 D-Glucose  (periplasm)
   Genes: WP_093409675.1

70. Xylose isomerase, EC 5.3.1.5
   D-Xylose <=> D-Xylulose  (cytosol)

71. Xylulokinase, EC 2.7.1.17
   ATP + D-Xylulose => ADP + H+ + D-Xylulose 5-phosphate  (cytosol)

72. Ribose 5-phosphate phosphatase
   H2O + Alpha-D-Ribose 5-phosphate => Phosphate + D-Ribose  (cytosol)
   Genes: WP_093411234.1

73. Ribokinase, EC 2.7.1.15
   ATP + D-Ribose => ADP + H+ + Alpha-D-Ribose 5-phosphate  (cytosol)
   Genes: WP_093407529.1

Subsystem: Alternate Carbon Metabolism